Pathway: Monobactam biosynthesis - Phreatobacter aquaticus
KEGG pathway paqt00261
Organism: Phreatobacter aquaticus (Prokaryotes > Bacteria > Alphaproteobacteria > Phreatobacter)
Projected from a reference pathway through KEGG orthologs, so not all of it need apply to this organism.
Only part of this genome's gene assignments is listed here.
Class: Metabolism > Biosynthesis of other secondary metabolites

## Reactions
L-Aspartate => 4-Phospho-L-aspartate. ATP + L-Aspartate <=> ADP + 4-Phospho-L-aspartate (R00480, EC 2.7.2.4). Catalysed by aspartate kinase: E8L99_03885.
Sulfate => Adenylyl sulfate. ATP + Sulfate <=> Diphosphate + Adenylyl sulfate (R00529, EC 2.7.7.4). Catalysed by bifunctional enzyme CysN/CysC: cysC (E8L99_21585); sulfate adenylyltransferase subunit 2: cysD (E8L99_21580).
Pyruvate + L-Aspartate 4-semialdehyde => (2S,4S)-4-Hydroxy-2,3,4,5-tetrahydrodipicolinate. L-Aspartate 4-semialdehyde + Pyruvate <=> (2S,4S)-4-Hydroxy-2,3,4,5-tetrahydrodipicolinate + H2O (R10147, EC 4.3.3.7). Catalysed by 4-hydroxy-tetrahydrodipicolinate synthase: E8L99_01365, E8L99_01615, E8L99_06025, E8L99_09555, E8L99_10350, dapA (E8L99_12980), E8L99_15340, E8L99_19820.
(2S,4S)-4-Hydroxy-2,3,4,5-tetrahydrodipicolinate => 2,3,4,5-Tetrahydrodipicolinate. 2,3,4,5-Tetrahydrodipicolinate + NAD+ + H2O <=> (2S,4S)-4-Hydroxy-2,3,4,5-tetrahydrodipicolinate + NADH + H+ (R04198, EC 1.17.1.8). Catalysed by 4-hydroxy-tetrahydrodipicolinate reductase: E8L99_02455, dapB (E8L99_18570).
(2S,4S)-4-Hydroxy-2,3,4,5-tetrahydrodipicolinate => 2,3,4,5-Tetrahydrodipicolinate. 2,3,4,5-Tetrahydrodipicolinate + NADP+ + H2O <=> (2S,4S)-4-Hydroxy-2,3,4,5-tetrahydrodipicolinate + NADPH + H+ (R04199, EC 1.17.1.8). Catalysed by 4-hydroxy-tetrahydrodipicolinate reductase: E8L99_02455, dapB.

## Other genes on the map
E8L99_04240: aspartate-semialdehyde dehydrogenase [K00133; EC 1.2.1.11]
